Predicted complex ENOSF1-SNX20
Organism: Homo sapiens
Complex Portal accession: CPX-17444

Components:
- ENOSF1 (Mitochondrial enolase superfamily member 1, UniProt Q7L5Y1)
- SNX20 (Sorting nexin-20, UniProt Q7Z614)

hu.MAP: huMAP3_13905.1
Evidence: machine learning method evidence used in automatic assertion (ECO:0008004)